A KEGG organism pathway
Organism: Microbulbifer celer (Prokaryotes > Bacteria > other Gammaproteobacteria > Microbulbifer)
The steps and any description are KEGG's general ones. This genome's genes are matched to them by orthology.

Reaction sequence 1
1. Pimeloyl-[acyl-carrier protein] => 8-Amino-7-oxononanoate. Pimeloyl-[acyl-carrier protein] + L-Alanine <=> 8-Amino-7-oxononanoate + Acyl-carrier protein + CO2 (R10124, EC 2.3.1.47). Catalysed by 8-amino-7-oxononanoate synthase: bioF (LPW13_17160).
2. New starting compound: Pimeloyl-CoA => 8-Amino-7-oxononanoate. Pimeloyl-CoA + L-Alanine <=> 8-Amino-7-oxononanoate + CoA + CO2 (R03210, EC 2.3.1.47). Catalysed by 8-amino-7-oxononanoate synthase: bioF.
3. 8-Amino-7-oxononanoate => 7,8-Diaminononanoate. S-Adenosyl-L-methionine + 8-Amino-7-oxononanoate <=> S-Adenosyl-4-methylthio-2-oxobutanoate + 7,8-Diaminononanoate (R03231, EC 2.6.1.62). Catalysed by adenosylmethionine---8-amino-7-oxononanoate aminotransferase: bioA (LPW13_03590).
4. 7,8-Diaminononanoate => Dethiobiotin. ATP + 7,8-Diaminononanoate + CO2 <=> ADP + Orthophosphate + Dethiobiotin (R03182, EC 6.3.3.3). Catalysed by dethiobiotin synthetase: bioD (LPW13_14340).
5. Dethiobiotin => Biotin. Dethiobiotin + Sulfur donor + 2 S-Adenosyl-L-methionine + 2 e- + 2 H+ <=> Biotin + 2 L-Methionine + 2 5'-Deoxyadenosine (R01078, EC 2.8.1.6). Catalysed by biotin synthase: bioB (LPW13_17155).

Reaction sequence 2 (genes listed for only part of it)
1. Malonyl-[acyl-carrier protein] => Malonyl-[acp] methyl ester. Reaction R09543. No gene is listed for this step.
2. Malonyl-[acp] methyl ester => 3-Ketoglutaryl-[acp] methyl ester. Malonyl-[acp] methyl ester + Malonyl-[acyl-carrier protein] <=> 3-Ketoglutaryl-[acp] methyl ester + CO2 + Acyl-carrier protein (R10115, EC 2.3.1.179, 2.3.1.41). Catalysed by 3-oxoacyl-[acyl-carrier-protein] synthase I: fabB (LPW13_11815); 3-oxoacyl-[acyl-carrier-protein] synthase II: fabF (LPW13_06830).
3. 3-Ketoglutaryl-[acp] methyl ester => 3-Hydroxyglutaryl-[acp] methyl ester. 3-Ketoglutaryl-[acp] methyl ester + NADPH + H+ <=> 3-Hydroxyglutaryl-[acp] methyl ester + NADP+ (R10116, EC 1.1.1.100). Catalysed by 3-oxoacyl-[acyl-carrier protein] reductase: LPW13_03950, fabG (LPW13_06820).
4. 3-Hydroxyglutaryl-[acp] methyl ester => Enoylglutaryl-[acp] methyl ester. 3-Hydroxyglutaryl-[acp] methyl ester <=> Enoylglutaryl-[acp] methyl ester + H2O (R10117, EC 4.2.1.59). Catalysed by 3-hydroxyacyl-[acyl-carrier-protein] dehydratase: fabZ (LPW13_04990).
5. Enoylglutaryl-[acp] methyl ester => Glutaryl-[acp] methyl ester. Reaction R10118. No gene is listed for this step.
6. Glutaryl-[acp] methyl ester => 3-Ketopimeloyl-[acp] methyl ester. Glutaryl-[acp] methyl ester + Malonyl-[acyl-carrier protein] <=> 3-Ketopimeloyl-[acp] methyl ester + CO2 + Acyl-carrier protein (R10119, EC 2.3.1.179, 2.3.1.41). Catalysed by 3-oxoacyl-[acyl-carrier-protein] synthase I: fabB; 3-oxoacyl-[acyl-carrier-protein] synthase II: fabF.
7. 3-Ketopimeloyl-[acp] methyl ester => 3-Hydroxypimeloyl-[acp] methyl ester. 3-Ketopimeloyl-[acp] methyl ester + NADPH + H+ <=> 3-Hydroxypimeloyl-[acp] methyl ester + NADP+ (R10120, EC 1.1.1.100). Catalysed by 3-oxoacyl-[acyl-carrier protein] reductase: LPW13_03950, fabG.
8. 3-Hydroxypimeloyl-[acp] methyl ester => Enoylpimeloyl-[acp] methyl ester. 3-Hydroxypimeloyl-[acp] methyl ester <=> Enoylpimeloyl-[acp] methyl ester + H2O (R10121, EC 4.2.1.59). Catalysed by 3-hydroxyacyl-[acyl-carrier-protein] dehydratase: fabZ.
9. Enoylpimeloyl-[acp] methyl ester => Pimeloyl-[acyl-carrier protein] methyl ester. Reaction R10122. No gene is listed for this step.
10. Pimeloyl-[acyl-carrier protein] methyl ester => Pimeloyl-[acyl-carrier protein]. Reaction R09725. No gene is listed for this step.

Further reactions
* 8-Amino-7-(carboxyamino)nonanoate => Dethiobiotin. 8-Amino-7-(carboxyamino)nonanoate + ATP <=> Dethiobiotin + ADP + Orthophosphate (R12934, EC 6.3.3.3). Catalysed by dethiobiotin synthetase: bioD.
* Biotin => Biotinyl-5'-AMP. ATP + Biotin <=> Diphosphate + Biotinyl-5'-AMP (R01074, EC 6.3.4.15). Catalysed by BirA family transcriptional regulator, biotin operon repressor / biotin---[acetyl-CoA-carboxylase] ligase: birA (LPW13_12115).
* Biotinyl-5'-AMP => Holo-[carboxylase]. Biotinyl-5'-AMP + Apo-[carboxylase] <=> AMP + Holo-[carboxylase] (R05145, EC 6.3.4.15). Catalysed by BirA family transcriptional regulator, biotin operon repressor / biotin---[acetyl-CoA-carboxylase] ligase: birA.

This pathway is Biotin metabolism - Microbulbifer celer.
KEGG pathway mcel00780
Class: Metabolism > Metabolism of cofactors and vitamins

Modules complete in this genome
* Biotin biosynthesis, pimeloyl-ACP/CoA => biotin (M00123)
